Pathway: Glycolysis / Gluconeogenesis - Methanobacterium congolense
KEGG pathway mcub00010
Organism: Methanobacterium congolense (Prokaryotes > Archaea > Methanobacteriota > Methanobacterium)
Genes are placed on KEGG's reference pathway by orthology. The organism may not use every step.
Class: Metabolism > Carbohydrate metabolism

Glycolysis is the process of converting glucose into pyruvate and generating small amounts of ATP (energy) and NADH (reducing power). It is a central pathway that produces important precursor metabolites: six-carbon compounds of glucose-6P and fructose-6P and three-carbon compounds of glycerone-P, glyceraldehyde-3P, glycerate-3P, phosphoenolpyruvate, and pyruvate. Acetyl-CoA, another important precursor metabolite, is produced by oxidative decarboxylation of pyruvate. When the enzyme genes of this pathway are examined in completely sequenced genomes, the reaction steps of three-carbon compounds from glycerone-P to pyruvate form a conserved core module, which is found in almost all organisms and which sometimes contains operon structures in bacterial genomes. Gluconeogenesis is a synthesis pathway of glucose from noncarbohydrate precursors. It is essentially a reversal of glycolysis with minor variations of alternative paths.

Gluconeogenesis, oxaloacetate => fructose-6P (module M00003, partly present):
Step 1: Oxaloacetate => Phosphoenolpyruvate. Reaction R00431 or R00726 or R00341. No gene is listed for this step.
Step 2: Phosphoenolpyruvate <=> 2-Phospho-D-glycerate. 2-Phospho-D-glycerate <=> Phosphoenolpyruvate + H2O (R00658, EC 4.2.1.11). Catalysed by enolase 1/2/3: eno (MCBB_1342).
Step 3: 2-Phospho-D-glycerate <=> 3-Phospho-D-glycerate (R01518, EC 5.4.2.12). Catalysed by 2,3-bisphosphoglycerate-independent phosphoglycerate mutase: apgM1 (MCBB_0374), apgM2 (MCBB_1076).
Step 4: 3-Phospho-D-glycerate <=> 3-Phospho-D-glyceroyl phosphate. ATP + 3-Phospho-D-glycerate <=> ADP + 3-Phospho-D-glyceroyl phosphate (R01512, EC 2.7.2.3). Catalysed by phosphoglycerate kinase: pgk (MCBB_0245).
Step 5: 3-Phospho-D-glyceroyl phosphate <=> D-Glyceraldehyde 3-phosphate. D-Glyceraldehyde 3-phosphate + Orthophosphate + NAD+ <=> 3-Phospho-D-glyceroyl phosphate + NADH + H+ (R01061, EC 1.2.1.59). Catalysed by glyceraldehyde-3-phosphate dehydrogenase (NAD(P)+) (phosphorylating): gap (MCBB_0298). Alternatively: D-Glyceraldehyde 3-phosphate + Orthophosphate + NADP+ <=> 3-Phospho-D-glyceroyl phosphate + NADPH + H+ (R01063, EC 1.2.1.59). Catalysed by glyceraldehyde-3-phosphate dehydrogenase (NAD(P)+) (phosphorylating): gap.
Step 6: D-Glyceraldehyde 3-phosphate <=> Glycerone phosphate (R01015, EC 5.3.1.1). Catalysed by triosephosphate isomerase (TIM): tpiA (MCBB_0244).
Step 7: Glycerone phosphate + D-Glyceraldehyde 3-phosphate <=> D-Fructose 1,6-bisphosphate. D-Fructose 1,6-bisphosphate <=> Glycerone phosphate + D-Glyceraldehyde 3-phosphate (R01068, EC 4.1.2.13). Catalysed by fructose 1,6-bisphosphate aldolase/phosphatase: MCBB_1644; fructose-bisphosphate aldolase / 2-amino-3,7-dideoxy-D-threo-hept-6-ulosonate synthase: aroA' (MCBB_0939).
Step 8: D-Fructose 1,6-bisphosphate => D-Fructose 6-phosphate. D-Fructose 1,6-bisphosphate + H2O <=> D-Fructose 6-phosphate + Orthophosphate (R00762, EC 3.1.3.11). Catalysed by fructose 1,6-bisphosphate aldolase/phosphatase: MCBB_1644.

Further reactions:
- Pyruvate <=> Acetyl-CoA. 2 Reduced ferredoxin + Acetyl-CoA + CO2 + 2 H+ <=> 2 Oxidized ferredoxin + Pyruvate + CoA (R01196, EC 1.2.7.1, 1.2.7.11). Catalysed by pyruvate ferredoxin oxidoreductase alpha subunit: porA (MCBB_1789); pyruvate ferredoxin oxidoreductase beta subunit: porB (MCBB_1790); pyruvate ferredoxin oxidoreductase delta subunit: porD (MCBB_1788); pyruvate ferredoxin oxidoreductase gamma subunit: porC (MCBB_1787); 2-oxoglutarate/2-oxoacid ferredoxin oxidoreductase subunit alpha: korA (MCBB_0234); 2-oxoglutarate/2-oxoacid ferredoxin oxidoreductase subunit beta: korB (MCBB_0235).
- Enzyme N6-(dihydrolipoyl)lysine <=> Enzyme N6-(lipoyl)lysine. Enzyme N6-(dihydrolipoyl)lysine + NAD+ <=> Enzyme N6-(lipoyl)lysine + NADH + H+ (R07618, EC 1.8.1.4). Catalysed by dihydrolipoyl dehydrogenase: GR (MCBB_0595).
- Pyruvate <=> Phosphoenolpyruvate. ATP + Pyruvate + H2O <=> AMP + Phosphoenolpyruvate + Orthophosphate (R00199, EC 2.7.9.2). Catalysed by pyruvate, water dikinase: ppsA1 (MCBB_0338), ppsA3 (MCBB_0695), ppsA5 (MCBB_1954).
- Acetyl-CoA => Acetate. ATP + Acetate + CoA <=> ADP + Acetyl-CoA + Orthophosphate (R00229, EC 6.2.1.13). Catalysed by acetate---CoA ligase (ADP-forming): MCBB_0936.
- Acetate => Acetyl-CoA. ATP + Acetate + CoA <=> AMP + Diphosphate + Acetyl-CoA (R00235, EC 6.2.1.1). Catalysed by acetyl-CoA synthetase: Acsm3 (MCBB_0192), acsA1 (MCBB_0775), acsA3 (MCBB_1709).
- D-Glucose 1-phosphate <=> alpha-D-Glucose 6-phosphate (R00959, EC 5.4.2.2). Catalysed by phosphomannomutase / phosphoglucomutase: MCBB_0186, glmM_3 (MCBB_1474).

Compounds on the reference map, across all species:
Pyruvate; Acetyl-CoA; D-Glucose; Acetate; Oxaloacetate; Thiamin diphosphate; Phosphoenolpyruvate; Acetaldehyde; D-Fructose 6-phosphate; D-Glucose 1-phosphate; Glycerone phosphate; D-Glyceraldehyde 3-phosphate; (S)-Lactate; 3-Phospho-D-glycerate; beta-D-Glucose; 3-Phospho-D-glyceroyl phosphate; alpha-D-Glucose; D-Fructose 1,6-bisphosphate; Ethanol; 2-Phospho-D-glycerate; alpha-D-Glucose 6-phosphate; 2,3-Bisphospho-D-glycerate; beta-D-Glucose 6-phosphate; Salicin; 2-(alpha-Hydroxyethyl)thiamine diphosphate; Arbutin; Arbutin 6-phosphate; Salicin 6-phosphate; Enzyme N6-(lipoyl)lysine; Enzyme N6-(dihydrolipoyl)lysine; [Dihydrolipoyllysine-residue acetyltransferase] S-acetyldihydrolipoyllysine

Modules complete in this genome:
- Pyruvate oxidation, pyruvate => acetyl-CoA (M00307)

Related pathways:
- Citrate cycle (TCA cycle); Pentose phosphate pathway; Starch and sucrose metabolism; Pyruvate metabolism; Propanoate metabolism; Carbon fixation by Calvin cycle
